Pentose phosphate pathway in Gordonia paraffinivorans NBRC 108238
Subsystem of EMBL GEMs Gordonia paraffinivorans NBRC 108238, a genome-scale metabolic model of Gordonia paraffinivorans NBRC 108238. It holds 9 reactions and 7 genes.
The model file names no subsystems; reactions are grouped by the subsystem or pathway that their identifiers have in BiGG, VMH, KEGG or MetaCyc, so a group may be only a fragment of its pathway.

- D-Glucose 6-phosphate + NADP+ ⇌ 6-phospho-D-glucono-1,5-lactone + H+ + NADPH in the cytosol. Glucose 6-phosphate dehydrogenase (EC 1.1.1.49), encoded by WP_006902263.1.
- 6-phospho-D-glucono-1,5-lactone + H2O → 6-Phospho-D-gluconate + H+ in the cytosol. 6-phosphogluconolactonase (EC 3.1.1.31), encoded by WP_006902261.1.
- 6-Phospho-D-gluconate + NADP+ → CO2 + NADPH + D-Ribulose 5-phosphate in the cytosol. Phosphogluconate dehydrogenase (EC 1.1.1.44), encoded by gnd [WP_006900556_1].
- D-Ribulose 5-phosphate ⇌ D-Xylulose 5-phosphate in the cytosol. Ribulose 5-phosphate 3-epimerase (EC 5.1.3.1), encoded by rpe [WP_006902241_1].
- Alpha-D-Ribose 5-phosphate + D-Xylulose 5-phosphate ⇌ Glyceraldehyde 3-phosphate + Sedoheptulose 7-phosphate in the cytosol. Transketolase (EC 2.2.1.1), encoded by WP_006902265.1.
- Glyceraldehyde 3-phosphate + Sedoheptulose 7-phosphate ⇌ D-Erythrose 4-phosphate + D-Fructose 6-phosphate in the cytosol. Transaldolase (EC 2.2.1.2), encoded by WP_006902264.1.
- D-Erythrose 4-phosphate + D-Xylulose 5-phosphate ⇌ D-Fructose 6-phosphate + Glyceraldehyde 3-phosphate in the cytosol. Transketolase (EC 2.2.1.1), encoded by WP_006902265.1.
- Alpha-D-Ribose 5-phosphate ⇌ D-Ribulose 5-phosphate in the cytosol. Ribose-5-phosphate isomerase (EC 5.3.1.6), encoded by E1P53_RS05715 [WP_006898461_1].
- D-Glucose 6-phosphate ⇌ Beta D glucose 6 phosphate in the cytosol. Glucose 6 phosphate isomerase (EC 5.3.1.9), no gene assigned.